# Coenzyme metabolism > prenylquinone biosynthesis > accessory protein activities

Organism: Selaginella moellendorffii
Source: MapMan bin assignment (PLAZA 5.0)

Coenzyme metabolism > prenylquinone biosynthesis > accessory protein activities > accessory protein (COQ4) (2):
- SMO187G0002
- SMO196G0238

Coenzyme metabolism > prenylquinone biosynthesis > accessory protein activities > ABC1-type kinase (COQ8) (1):
SMO146G0128

Coenzyme metabolism > prenylquinone biosynthesis > accessory protein activities > accessory protein (COQ9) (1):
SMO364G0522

Identifier: 7.8.5
Parent bin: Coenzyme metabolism > prenylquinone biosynthesis
Child terms with annotated genes: Coenzyme metabolism > prenylquinone biosynthesis > accessory protein activities > accessory protein (COQ4) (2); Coenzyme metabolism > prenylquinone biosynthesis > accessory protein activities > ABC1-type kinase (COQ8) (1); Coenzyme metabolism > prenylquinone biosynthesis > accessory protein activities > accessory protein (COQ9) (1)
